# Cysteine and methionine metabolism - Clostridium septicum
KEGG pathway csep00270
Organism: Clostridium septicum (Prokaryotes > Bacteria > Clostridia > Clostridium)
Derived from the reference map by orthology, which does not show that the pathway is active here.
Class: Metabolism > Amino acid metabolism

Cysteine biosynthesis, serine => cysteine (module M00021, complete in this genome)
Step 1: L-Serine <=> O-Acetyl-L-serine. L-Serine + Acetyl-CoA <=> O-Acetyl-L-serine + CoA (R00586, EC 2.3.1.30). Catalysed by serine O-acetyltransferase: cysE (CP523_04070), CP523_05050.
Step 2: O-Acetyl-L-serine + Hydrogen sulfide => L-Cysteine. O-Acetyl-L-serine + Hydrogen sulfide <=> L-Cysteine + Acetate (R00897, EC 2.5.1.47). Catalysed by cysteine synthase: cysK (CP523_04075).

Methionine degradation (module M00035, partly present)
Step 1: L-Methionine => S-Adenosyl-L-methionine. Orthophosphate + Diphosphate + S-Adenosyl-L-methionine <=> ATP + L-Methionine + H2O (R00177, EC 2.5.1.6). Catalysed by S-adenosylmethionine synthetase: CP523_10275.
Step 2: S-Adenosyl-L-methionine => S-Adenosyl-L-homocysteine. S-Adenosyl-L-methionine + DNA cytosine <=> S-Adenosyl-L-homocysteine + 5-Methylcytosine in DNA (R04858, EC 2.1.1.37). Catalysed by DNA (cytosine-5)-methyltransferase 1: CP523_07365.
Step 3: S-Adenosyl-L-homocysteine => L-Homocysteine. Reaction R00192. No gene is listed for this step.
Step 4: L-Serine + L-Homocysteine => L-Cystathionine. Reaction R01290. No gene is listed for this step.

Further reactions
  S-Adenosyl-L-methionine => S-Adenosylmethioninamine. S-Adenosyl-L-methionine + H+ <=> S-Adenosylmethioninamine + CO2 (R00178, EC 4.1.1.50). Catalysed by S-adenosylmethionine decarboxylase: CP523_06155.
  S-Adenosylmethioninamine => 5'-Methylthioadenosine. S-Adenosylmethioninamine + Putrescine <=> 5'-Methylthioadenosine + Spermidine (R01920, EC 2.5.1.16). Catalysed by spermidine synthase: CP523_06150.
  5'-Methylthioadenosine => 5-Methylthio-D-ribose. 5'-Methylthioadenosine + H2O <=> Adenine + 5-Methylthio-D-ribose (R01401, EC 3.2.2.9). Catalysed by adenosylhomocysteine nucleosidase: CP523_03635, CP523_06985.
  5'-Methylthioadenosine => S-Methyl-5-thio-D-ribose 1-phosphate. 5'-Methylthioadenosine + Orthophosphate <=> Adenine + S-Methyl-5-thio-D-ribose 1-phosphate (R01402, EC 2.4.2.28). Catalysed by purine-nucleoside/S-methyl-5'-thioadenosine phosphorylase / adenosine deaminase: CP523_01065.
  L-Aspartate => 4-Phospho-L-aspartate. ATP + L-Aspartate <=> ADP + 4-Phospho-L-aspartate (R00480, EC 2.7.2.4). Catalysed by aspartate kinase: CP523_00625.
  4-Phospho-L-aspartate => L-Aspartate 4-semialdehyde. L-Aspartate 4-semialdehyde + Orthophosphate + NADP+ <=> 4-Phospho-L-aspartate + NADPH + H+ (R02291, EC 1.2.1.11). Catalysed by aspartate-semialdehyde dehydrogenase: CP523_14525.
  L-Homocysteine => L-Methionine. 5-Methyltetrahydrofolate + L-Homocysteine <=> Tetrahydrofolate + L-Methionine (R00946, EC 2.1.1.13). Catalysed by 5-methyltetrahydrofolate--homocysteine methyltransferase: CP523_12040.
  S-Adenosyl-L-homocysteine => S-Ribosyl-L-homocysteine. S-Adenosyl-L-homocysteine + H2O <=> S-Ribosyl-L-homocysteine + Adenine (R00194, EC 3.2.2.9). Catalysed by adenosylhomocysteine nucleosidase: CP523_03635, CP523_06985.
  2-Oxobutanoate <=> (S)-2-Aminobutanoate. (S)-2-Aminobutanoate + 2-Oxoglutarate <=> 2-Oxobutanoate + L-Glutamate (R10991, EC 2.6.1.42). Catalysed by branched-chain amino acid aminotransferase: CP523_02775, CP523_03160.
  3-Sulfino-L-alanine <=> L-Alanine + Sulfur dioxide (R00863, EC 4.1.1.12). Catalysed by aspartate 4-decarboxylase: aspD (CP523_01580).
  3-Sulfino-L-alanine => 3-Sulfinylpyruvate. 3-Sulfino-L-alanine + 2-Oxoglutarate <=> 3-Sulfinylpyruvate + L-Glutamate (R02619, EC 2.6.1.1). Catalysed by aspartate aminotransferase: CP523_02785.
  Mercaptopyruvate => 3-Mercaptolactate. 3-Mercaptolactate + NAD+ <=> Mercaptopyruvate + NADH + H+ (R03104, EC 1.1.1.27). Catalysed by L-lactate dehydrogenase: CP523_06840, CP523_15575.
  L-Cysteine <=> Mercaptopyruvate. L-Cysteine + 2-Oxoglutarate <=> Mercaptopyruvate + Glutamate (R00896, EC 2.6.1.1). Catalysed by aspartate aminotransferase: CP523_02785.
  L-Cysteate <=> 3-Sulfopyruvate. L-Cysteate + 2-Oxoglutarate <=> 3-Sulfopyruvate + L-Glutamate (R02433, EC 2.6.1.1). Catalysed by aspartate aminotransferase: CP523_02785.
  L-Serine => Dehydroalanine. L-Serine <=> Dehydroalanine + H2O (R00590, EC 4.3.1.17). Catalysed by L-serine dehydratase: sdaAB (CP523_10830), sdaAA (CP523_10835).
  3-Phosphonooxypyruvate <=> 3-Phospho-D-glycerate. 3-Phospho-D-glycerate + NAD+ <=> 3-Phosphonooxypyruvate + NADH + H+ (R01513, EC 1.1.1.95). Catalysed by D-3-phosphoglycerate dehydrogenase / 2-oxoglutarate reductase: CP523_07005.
  O-Phospho-L-serine => L-Cysteine. O-Phospho-L-serine + Hydrogen sulfide <=> L-Cysteine + Orthophosphate (R07274, EC 2.5.1.47). Catalysed by cysteine synthase: cysK.

Modules complete in this genome
  Cysteine biosynthesis, serine => cysteine (M00021)
